NAD(+) biosynthesis in Christensenella hongkongensis

Class: Cofactor biosynthesis. Proteins placed by automatic annotation (unreviewed entries).

Sub-pathway: nicotinate D-ribonucleotide from nicotinate
Step 1 of 1: nicotinate phosphoribosyltransferase (EC 6.3.4.21). Genes: CHK_2578 (A0A0M2NHQ1)
  5-phospho-alpha-D-ribose 1-diphosphate + nicotinate + ATP + H2O = nicotinate beta-D-ribonucleotide + ADP + phosphate + diphosphate [RHEA:36163]

Sub-pathway: deamido-NAD(+) from nicotinate D-ribonucleotide
Step 1 of 1: nicotinate-nucleotide adenylyltransferase (EC 2.7.7.18). Genes: nadD (CHK_2337, A0A0M2NCM9)
  nicotinate beta-D-ribonucleotide + ATP + H(+) = deamido-NAD(+) + diphosphate [RHEA:22860]

Sub-pathway: NAD(+) from deamido-NAD(+) (ammonia route)
Step 1 of 1: NAD(+) synthase (EC 6.3.1.5). Genes: CHK_0829 (A0A0M2NMM8)
  deamido-NAD(+) + NH4(+) + ATP = AMP + diphosphate + NAD(+) + H(+) [RHEA:21188]
